18 > 4 > 1 > 19 > 3
Solanum tuberosum, MapMan bin assignment (Mercator4 v7, UniTato)

Identifier: 18.4.1.19.3
Parent bin: 18 > 4 > 1 > 19

Genes assigned to this bin (1):
- Soltu.DM.02G011150
